One subsystem of EMBL GEMs Lysinimicrobium pelophilum NBRC 109393, a genome-scale metabolic model of Lysinimicrobium pelophilum NBRC 109393: 5 reactions and 2 genes.
The model file names no subsystems; reactions are grouped by the subsystem or pathway that their identifiers have in BiGG, VMH, KEGG or MetaCyc, so a group may be only a fragment of its pathway.

1. DCPDPS
   Farnesyl diphosphate + 7 Isopentenyl diphosphate => 7 Diphosphate + (E,E,E,E,E,E,E,Z,Z) Decaprenyl diphosphate  (cytosol)

2. UDPDPS2
   Isopentenyl diphosphate + (E,E,E,E,E,E,E,Z,Z) Decaprenyl diphosphate => Diphosphate + Undecaprenyl diphosphate  (cytosol)
   Genes: WP_062378532.1

3. Decaprenyl synthase, EC 2.5.1.91
   Farnesyl diphosphate + 7 Isopentenyl diphosphate => 7 Diphosphate + All trans Decaprenyl diphosphate  (cytosol)

4. Undecaprenyl-diphosphate synthase
   Isopentenyl diphosphate + All trans Decaprenyl diphosphate => Diphosphate + Undecaprenyl diphosphate  (cytosol)
   Genes: WP_062378532.1

5. 2C-methyl-D-erythritol 2,4 cyclodiphosphate dehydratase
   2-C-methyl-D-erythritol 2,4-cyclodiphosphate + H+ => 1-hydroxy-2-methyl-2-(E)-butenyl 4-diphosphate + H2O  (cytosol)
   Genes: WP_062379041.1

Genes: WP_062379041.1, WP_062378532.1

Subsystem: Polyprenyl Metabolism